IMP biosynthesis via salvage pathway in Brucella daejeonensis

Class: Purine metabolism. Proteins placed by automatic annotation (unreviewed entries).

Sub-pathway: IMP from hypoxanthine
Step 1 of 1: hypoxanthine phosphoribosyltransferase (EC 2.4.2.8). Genes: FHS76_000432 (A0A7W9AUL6)
  IMP + diphosphate = hypoxanthine + 5-phospho-alpha-D-ribose 1-diphosphate [RHEA:17973]
  GMP + diphosphate = guanine + 5-phospho-alpha-D-ribose 1-diphosphate [RHEA:25424]
